A KEGG organism pathway
Organism: Veillonella nakazawae (Prokaryotes > Bacteria > other Bacillota > Veillonella)
Genes are placed on KEGG's reference pathway by orthology. The organism may not use every step.
Only part of this genome's gene assignments is listed here.

Reaction sequence 1:
Step 1: D-Fructose 6-phosphate => D-Glucosamine 6-phosphate. L-Glutamine + D-Fructose 6-phosphate <=> L-Glutamate + D-Glucosamine 6-phosphate (R00768, EC 2.6.1.16). Catalysed by glutamine---fructose-6-phosphate transaminase (isomerizing): VEIT17_02940.
Step 2: D-Glucosamine 6-phosphate <=> alpha-D-Glucosamine 1-phosphate. alpha-D-Glucosamine 1-phosphate <=> D-Glucosamine 6-phosphate (R02060, EC 5.4.2.10). Catalysed by phosphoglucosamine mutase: VEIT17_02860.
Step 3: alpha-D-Glucosamine 1-phosphate => N-Acetyl-alpha-D-glucosamine 1-phosphate. Acetyl-CoA + alpha-D-Glucosamine 1-phosphate <=> CoA + N-Acetyl-alpha-D-glucosamine 1-phosphate (R05332, EC 2.3.1.157). Catalysed by bifunctional UDP-N-acetylglucosamine pyrophosphorylase / glucosamine-1-phosphate N-acetyltransferase: glmU (VEIT17_12120).
Step 4: N-Acetyl-alpha-D-glucosamine 1-phosphate => UDP-N-acetyl-alpha-D-glucosamine. UTP + N-Acetyl-alpha-D-glucosamine 1-phosphate <=> Diphosphate + UDP-N-acetyl-alpha-D-glucosamine (R00416, EC 2.7.7.23). Catalysed by bifunctional UDP-N-acetylglucosamine pyrophosphorylase / glucosamine-1-phosphate N-acetyltransferase: glmU.
Step 5: UDP-N-acetyl-alpha-D-glucosamine => UDP-N-acetyl-3-(1-carboxyvinyl)-D-glucosamine. Phosphoenolpyruvate + UDP-N-acetyl-alpha-D-glucosamine <=> UDP-N-acetyl-3-(1-carboxyvinyl)-D-glucosamine + Orthophosphate (R00660, EC 2.5.1.7). Catalysed by UDP-N-acetylglucosamine 1-carboxyvinyltransferase: murA (VEIT17_12990).
Step 6: UDP-N-acetyl-3-(1-carboxyvinyl)-D-glucosamine => UDP-N-acetylmuramate. UDP-N-acetylmuramate + NAD+ <=> UDP-N-acetyl-3-(1-carboxyvinyl)-D-glucosamine + NADH + H+ (R03191, EC 1.3.1.98). Catalysed by UDP-N-acetylmuramate dehydrogenase: murB2 (VEIT17_04900). Alternatively: UDP-N-acetylmuramate + NADP+ <=> UDP-N-acetyl-3-(1-carboxyvinyl)-D-glucosamine + NADPH + H+ (R03192, EC 1.3.1.98). Catalysed by UDP-N-acetylmuramate dehydrogenase: murB2.

Reaction sequence 2:
Step 1: UDP-glucose => UDP-glucuronate. UDP-glucose + H2O + 2 NAD+ <=> UDP-glucuronate + 2 NADH + 2 H+ (R00286, EC 1.1.1.22). Catalysed by UDPglucose 6-dehydrogenase: VEIT17_11350.
Step 2: UDP-glucuronate <=> UDP-D-galacturonate (R01385, EC 5.1.3.6). Catalysed by UDP-glucuronate 4-epimerase: VEIT17_11360.

Reaction sequence 3:
Step 1: UDP-glucose <=> UDP-alpha-D-galactose (R00291, EC 5.1.3.2). Catalysed by UDP-glucose 4-epimerase: GalE (VEIT17_11600), VEIT17_11630.
Step 2: UDP-alpha-D-galactose <=> UDP-alpha-D-galactofuranose (R00505, EC 5.4.99.9). Catalysed by UDP-galactopyranose mutase: VEIT17_00270.

Reaction sequence 4 (genes listed for only part of it):
Step 1: alpha-D-Glucose => alpha-D-Glucose 6-phosphate. Reaction R01786 or R02189.
Step 2: alpha-D-Glucose 6-phosphate <=> D-Glucose 1-phosphate. D-Glucose 1-phosphate <=> alpha-D-Glucose 6-phosphate (R00959, EC 5.4.2.2). Catalysed by phosphoglucomutase: pgm (VEIT17_15170).
Step 3: D-Glucose 1-phosphate <=> UDP-glucose. UTP + D-Glucose 1-phosphate <=> Diphosphate + UDP-glucose (R00289, EC 2.7.7.9). Catalysed by UTP--glucose-1-phosphate uridylyltransferase: gtaB (VEIT17_11710).

Further reactions:
- UDP-glucuronate => UDP-D-xylose. UDP-glucuronate <=> UDP-D-xylose + CO2 (R01384, EC 4.1.1.35). Catalysed by UDP-glucuronate decarboxylase: VEIT17_11420.
- UDP-N-acetyl-alpha-D-glucosamine <=> UDP-N-acetyl-D-mannosamine (R00420, EC 5.1.3.14). Catalysed by UDP-N-acetylglucosamine 2-epimerase (non-hydrolysing): VEIT17_15130.
- Chitobiose => N-Acetyl-D-glucosamine. Chitobiose + H2O <=> 2 N-Acetyl-D-glucosamine (R00022, EC 3.2.1.52). Catalysed by beta-N-acetylhexosaminidase: VEIT17_18440, VEIT17_18850.
- alpha-D-Glucose 6-phosphate <=> beta-D-Fructose 6-phosphate (R02740, EC 5.3.1.9). Catalysed by glucose-6-phosphate isomerase: pgi (VEIT17_11610).
- alpha-D-Glucose 6-phosphate <=> D-Fructose 6-phosphate (R13199, EC 5.3.1.9). Catalysed by glucose-6-phosphate isomerase: pgi.
- UDP-L-arabinose <=> UDP-L-arabinofuranose (R09009, EC 5.4.99.9). Catalysed by UDP-galactopyranose mutase: VEIT17_00270.

This pathway is Amino sugar and nucleotide sugar metabolism - Veillonella nakazawae.
KEGG pathway vnk00520
Class: Metabolism > Glycan biosynthesis and metabolism

Modules complete in this genome:
- UDP-GlcNAc biosynthesis, prokaryotes, Fru-6P => UDP-GlcNAc (M00909)
- UDP-MurNAc biosynthesis, Fru-6P => UDP-MurNAc (M00995)
- UDP-GlcA/GalA biosynthesis, UDP-Glc => UDP-GlcA => UDP-GalA (M00999)
- UDP-Galf biosynthesis, UDP-Glc => UDP-Galf (M01004)
